Organism: Lonicera japonica
Source: MapMan bin assignment (PLAZA 5.0)

Genes assigned to this bin (1):
- Lj9A550G69

MapMan bin: Protein modification > glycosylation > N-linked glycosylation > dolichol-phosphate-linked oligosaccharide precursor assembly > alpha-1,3-glucosyltransferase (ALG8)
Identifier: 18.1.1.4.10
Parent bin: Protein modification > glycosylation > N-linked glycosylation > dolichol-phosphate-linked oligosaccharide precursor assembly
